AMP biosynthesis via salvage pathway in Acetobacter pomorum

Class: Purine metabolism. Proteins placed by automatic annotation (unreviewed entries).

Sub-pathway: AMP from ADP
Step 1 of 1: adenylate kinase (EC 2.7.4.3). Genes: adk (CSR02_10620, A0A2G4RA90)
  AMP + ATP = 2 ADP [RHEA:12973]

Sub-pathway: AMP from adenine
Step 1 of 1: adenine phosphoribosyltransferase (EC 2.4.2.7). Genes: apt (CSR02_05045, A0A2G4RG91)
  AMP + diphosphate = 5-phospho-alpha-D-ribose 1-diphosphate + adenine [RHEA:16609]
